# Secondary metabolism > terpenoids > isoprenyl diphosphate biosynthesis

Organism: Triticum turgidum
Source: MapMan bin assignment (PLAZA 5.0)

Secondary metabolism > terpenoids > isoprenyl diphosphate biosynthesis > geranyl diphosphate synthase complex (2):
TRITD6Av1G160740, TRITD6Bv1G146950

Secondary metabolism > terpenoids > isoprenyl diphosphate biosynthesis > farnesyl diphosphate synthase (7):
TRITD1Av1G205700, TRITD1Bv1G194390, TRITD2Av1G271350, TRITD2Bv1G234780, TRITD3Av1G170380, TRITD3Av1G172700, TRITD3Bv1G149190

Secondary metabolism > terpenoids > isoprenyl diphosphate biosynthesis > isoprenyl diphosphate synthase (IDS) (6):
TRITD6Bv1G041450, TRITD6Av1G160740, TRITD6Av1G028320, TRITD6Bv1G042160, TRITD6Av1G029430, TRITD6Bv1G146950

Identifier: 9.1.3
Parent bin: Secondary metabolism > terpenoids
Child terms with annotated genes: Secondary metabolism > terpenoids > isoprenyl diphosphate biosynthesis > geranyl diphosphate synthase complex (2); Secondary metabolism > terpenoids > isoprenyl diphosphate biosynthesis > farnesyl diphosphate synthase (7); Secondary metabolism > terpenoids > isoprenyl diphosphate biosynthesis > isoprenyl diphosphate synthase (IDS) (6)
